iPN730 (YeastsModels): Sulfur metabolism
Organism: Lachancea kluyveri
3 reactions and 5 genes.
The model file names no subsystems; reactions are grouped by the subsystem or pathway that their identifiers have in BiGG, VMH, KEGG or MetaCyc, so a group may be only a fragment of its pathway.

1. phosphoadenylyl sulfate reductase thioredoxin (rxn05239_c0), EC 1.8.4.8
   3_phosphoadenylylsulfate + Reduced thioredoxin => 2 H plus + Adenosine 3 5 bisphosphate + Sulfite + Oxidized thioredoxin  (cytosol)
   Genes: PCCGCIGL_05396 or PCCGCIGL_06388

2. sulfite reductase NADPH2 (rxn00623_c0), EC 1.8.1.2, 1.8.2.2
   3 H2O + H2S + 3 NADP <=> 5 H plus + 3 NADPH + Sulfite  (cytosol)
   Genes: PCCGCIGL_06618 or PCCGCIGL_04880

3. sulfate adenylyltransferase ADP (rxn00380_c0), EC 2.7.7.5
   ADP + H plus + Sulfate <=> APS + Phosphate  (cytosol)
   Genes: PCCGCIGL_01616